Taurine and hypotaurine metabolism in Brettanomyces bruxellensis
Subsystem of ecModel (Yeast-Species-GEMs, ec_Dekkera_bruxellensis_GEM), a genome-scale metabolic model of Brettanomyces bruxellensis. It holds 3 reactions and 3 genes.

- glutathione + L-alanine → L-cysteinylglycine + L-gamma-glutamyl-L-alanine in the cytoplasm. g-glutamyltransferase (EC 2.3.2.2, 3.4.19.13), encoded by A0A3F2Y1S3_DEKBR.
- H2O + L-glutamate + NAD → 2-oxoglutarate + ammonium + H+ + NADH in the cytoplasm. glutamate dehydrogenase (NAD) (EC 1.4.1.2), encoded by A0A3F2Y336_DEKBR.
- H+ + L-glutamate + 4.6874e-06 prot_A0A3F2Y8I8 → CO2 + gamma-aminobutyrate in the cytoplasm. glutamate decarboxylase (No1), encoded by A0A3F2Y8I8_DEKBR.